Organism: Davidia involucrata
Source: MapMan bin assignment (PLAZA 5.0)

Genes assigned to this bin (3):
- Dinv33473
- Dinv15274
- Dinv35085

MapMan bin: Chromatin organisation > DNA methylation > RNA-directed DNA methylation (RdDM) pathway > de novo DNA methylase (DRM)
Identifier: 12.5.1.11
Parent bin: Chromatin organisation > DNA methylation > RNA-directed DNA methylation (RdDM) pathway
